A KEGG organism pathway
Organism: Verrucomicrobia bacterium S94 (Prokaryotes > Bacteria > Verrucomicrobiota > unclassified Verrucomicrobia)
Genes are placed on KEGG's reference pathway by orthology. The organism may not use every step.

Reactions
4-Hydroxy-2-oxopentanoate => Acetaldehyde + Pyruvate. Acetaldehyde + Pyruvate <=> 4-Hydroxy-2-oxopentanoate (R00750, EC 4.1.3.39). Catalysed by 4-hydroxy 2-oxovalerate aldolase: EGM51_11690.
Glutaconyl-1-CoA => Crotonoyl-CoA. Glutaconyl-1-CoA <=> Crotonoyl-CoA + CO2 (R03028, EC 1.3.8.6, 7.2.4.5). Catalysed by carboxybiotin decarboxylase: EGM51_02330.
Benzoate => (1R,6S)-1,6-Dihydroxycyclohexa-2,4-diene-1-carboxylate. Benzoate + NADH + H+ + Oxygen <=> (1R,6S)-1,6-Dihydroxycyclohexa-2,4-diene-1-carboxylate + NAD+ (R05621, EC 1.14.12.10). Catalysed by benzoate/toluate 1,2-dioxygenase reductase component: EGM51_01895.
Benzoate => (1R,6S)-1,6-Dihydroxycyclohexa-2,4-diene-1-carboxylate. Benzoate + NADPH + H+ + Oxygen <=> (1R,6S)-1,6-Dihydroxycyclohexa-2,4-diene-1-carboxylate + NADP+ (R05622, EC 1.14.12.10). Catalysed by benzoate/toluate 1,2-dioxygenase reductase component: EGM51_01895.

This pathway is Benzoate degradation - Verrucomicrobia bacterium S94.
KEGG pathway vbs00362
Class: Metabolism > Xenobiotics biodegradation and metabolism
